Pathway: Carbapenem biosynthesis - Comamonas serinivorans
KEGG pathway cser00332
Organism: Comamonas serinivorans (Prokaryotes > Bacteria > Betaproteobacteria > Comamonas)
Derived from the reference map by orthology, which does not show that the pathway is active here.
Class: Metabolism > Biosynthesis of other secondary metabolites

Carbapenems are broad-spectrum beta-lactam antibiotics, which are often considered as the antibiotics of last resort. A naturally occurring carbapenem, thienamycin, was first discovered in Streptomyces cattleya. This diagram shows how a simple carbapenem, carbapenem-3-carboxylate, is synthesized from malonyl-CoA and pyrroline-5-carboxylate. For structurally complex carbapenems, such as thienamycin, olivanic acid, epi-thienamycin and carbapenems of the OA-6129 group, uncertainty remains about the mechanism and timing for the inversion of the C-5 carbapenam bridgehead, the desaturation of the C-2/C-3 bond and the attachment of the C-2 and C-6 side chains.

## Reactions
* L-Glutamate => L-Glutamyl 5-phosphate. ATP + L-Glutamate <=> ADP + L-Glutamyl 5-phosphate (R00239, EC 2.7.2.11). Catalysed by glutamate 5-kinase: CCO03_15665.
* L-Glutamyl 5-phosphate => L-Glutamate 5-semialdehyde. L-Glutamate 5-semialdehyde + Orthophosphate + NADP+ <=> L-Glutamyl 5-phosphate + NADPH + H+ (R03313, EC 1.2.1.41). Catalysed by glutamate-5-semialdehyde dehydrogenase: CCO03_01635.

## Compounds on the reference map, across all species
CoA; L-Glutamate; Malonyl-CoA; L-Proline; Pantetheine; Pantetheine 4'-phosphate; L-Glutamate 5-semialdehyde; L-Glutamyl 5-phosphate; (S)-1-Pyrroline-5-carboxylate; Thienamycin; (5R)-Carbapen-2-em-3-carboxylate; Epithienamycin E; (2S,5S)-trans-Carboxymethylproline; (3S,5S)-Carbapenam-3-carboxylic acid; 8-Dehydroxythienamycin; Northienamycin; PS-5; OA-6129 B1; OA-6129 B2; N-Acetylthienamycin; Epithienamycin F; OA-6129 A; OA-6129 C; MM 4550; Deacetylepithienamycin F; C20818; C20819; 2,3-Dihydrothienamycin; C20821; C20822; C20823; (2R,3R,5R)-2-(S-Pantetheinyl)-carbapenam-3-carboxylate; (2R,3R,5S,6R)-6-(Methyl)-2-(S-pantetheinyl)-carbapenam-3-carboxylate; (2R,3R,5S,6R)-6-(Ethyl)-2-(S-pantetheinyl)-carbapenam-3-carboxylate; 6-Desethyl-OA-6129 A; C23073

## Related pathways
* Arginine and proline metabolism
